A KEGG organism pathway
Organism: Stieleria maiorica (Prokaryotes > Bacteria > Planctomycetota > Stieleria)
Genes are placed on KEGG's reference pathway by orthology. The organism may not use every step.

## Reaction sequence 1
(1) Glycine + Lipoylprotein <=> [Protein]-S8-aminomethyldihydrolipoyllysine + CO2 (R03425, EC 1.4.4.2). Catalysed by glycine cleavage system P protein (glycine dehydrogenase): gcvP (Mal15_04960).
(2) [Protein]-S8-aminomethyldihydrolipoyllysine + Tetrahydrofolate <=> Dihydrolipoylprotein + 5,10-Methylenetetrahydrofolate + Ammonia (R04125, EC 2.1.2.10). Catalysed by glycine cleavage system T protein (aminomethyltransferase): gcvT (Mal15_66430).
(3) Dihydrolipoylprotein => Lipoylprotein. Dihydrolipoylprotein + NAD+ <=> Lipoylprotein + NADH + H+ (R03815, EC 1.8.1.4). Catalysed by dihydrolipoyl dehydrogenase: lpd_1 (Mal15_51930), lpdA (Mal15_52160).
(4) From the substrate of step 2: Glycine + Tetrahydrofolate => Ammonia + 5,10-Methylenetetrahydrofolate. Glycine + Tetrahydrofolate + NAD+ <=> 5,10-Methylenetetrahydrofolate + Ammonia + CO2 + NADH + H+ (R01221, EC 1.4.1.27). Catalysed by glycine cleavage system P protein (glycine dehydrogenase): gcvP; dihydrolipoyl dehydrogenase: lpd_1, lpdA; glycine cleavage system T protein (aminomethyltransferase): gcvT; glycine cleavage system H protein: gcvH_1 (Mal15_39610), gcvH_2 (Mal15_66420).

## Reaction sequence 2 (genes listed for only part of it)
(1) L-Aspartate => 4-Phospho-L-aspartate. ATP + L-Aspartate <=> ADP + 4-Phospho-L-aspartate (R00480, EC 2.7.2.4). Catalysed by aspartate kinase: ask (Mal15_20750).
(2) 4-Phospho-L-aspartate => L-Aspartate 4-semialdehyde. L-Aspartate 4-semialdehyde + Orthophosphate + NADP+ <=> 4-Phospho-L-aspartate + NADPH + H+ (R02291, EC 1.2.1.11). Catalysed by aspartate-semialdehyde dehydrogenase: asd (Mal15_61860).
(3) L-Aspartate 4-semialdehyde <=> L-Homoserine. L-Homoserine + NAD+ <=> L-Aspartate 4-semialdehyde + NADH + H+ (R01773, EC 1.1.1.3). Catalysed by homoserine dehydrogenase: hom (Mal15_32600). Alternatively: L-Homoserine + NADP+ <=> L-Aspartate 4-semialdehyde + NADPH + H+ (R01775, EC 1.1.1.3). Catalysed by homoserine dehydrogenase: hom.
(4) L-Homoserine => O-Phospho-L-homoserine. Reaction R01771. No gene is listed for this step.
(5) O-Phospho-L-homoserine => L-Threonine. O-Phospho-L-homoserine + H2O <=> L-Threonine + Orthophosphate (R01466, EC 4.2.3.1). Catalysed by threonine synthase: thrC (Mal15_63580).

## Reaction sequence 3 (genes listed for only part of it)
(1) Betaine => N,N-Dimethylglycine. Reaction R13016. No gene is listed for this step.
(2) N,N-Dimethylglycine => Sarcosine. Reaction R01564 or R01565 or R13028. No gene is listed for this step.
(3) Sarcosine => Glycine. Sarcosine + H2O + Oxygen <=> Glycine + Formaldehyde + Hydrogen peroxide (R00610, EC 1.5.3.1). Catalysed by sarcosine oxidase: soxA (Mal15_49280).
(4) Glycine <=> L-Serine. 5,10-Methylenetetrahydrofolate + Glycine + H2O <=> Tetrahydrofolate + L-Serine (R00945, EC 2.1.2.1). Catalysed by glycine hydroxymethyltransferase: glyA (Mal15_56960).
(5) L-Serine => Pyruvate. L-Serine <=> Pyruvate + Ammonia (R00220, EC 4.3.1.17, 4.3.1.19). Catalysed by L-serine dehydratase: sdaA (Mal15_28320); threonine dehydratase: tdcB (Mal15_59220).

## Reaction sequence 4 (genes listed for only part of it)
(1) 3-Phospho-D-glycerate <=> 3-Phosphonooxypyruvate. 3-Phospho-D-glycerate + NAD+ <=> 3-Phosphonooxypyruvate + NADH + H+ (R01513, EC 1.1.1.95). Catalysed by D-3-phosphoglycerate dehydrogenase / 2-oxoglutarate reductase: serA (Mal15_61920).
(2) 3-Phosphonooxypyruvate <=> O-Phospho-L-serine. O-Phospho-L-serine + 2-Oxoglutarate <=> 3-Phosphonooxypyruvate + L-Glutamate (R04173, EC 2.6.1.52). Catalysed by phosphoserine aminotransferase: serC (Mal15_61910).
(3) O-Phospho-L-serine => L-Serine. Reaction R00582. No gene is listed for this step.

## Further reactions
  L-Threonine <=> Glycine. L-Threonine <=> Glycine + Acetaldehyde (R00751, EC 4.1.2.48). Catalysed by threonine aldolase: ltaE (Mal15_35870).
  Sarcosine => Betaine. 2 S-Adenosyl-L-methionine + Sarcosine <=> 2 S-Adenosyl-L-homocysteine + Betaine (R10061, EC 2.1.1.157). Catalysed by sarcosine/dimethylglycine N-methyltransferase: Mal15_41810.
  Glycine <=> Glyoxylate. Glycine + 2-Oxoglutarate <=> Glyoxylate + L-Glutamate (R00372, EC 2.6.1.44). Catalysed by alanine-glyoxylate transaminase / serine-glyoxylate transaminase / serine-pyruvate transaminase: pucG (Mal15_21760).
  Glycine <=> L-Allothreonine. L-Allothreonine <=> Glycine + Acetaldehyde (R06171, EC 4.1.2.48). Catalysed by threonine aldolase: ltaE.
  Glycine => N,N-Dimethylglycine. 2 S-Adenosyl-L-methionine + Glycine <=> 2 S-Adenosyl-L-homocysteine + N,N-Dimethylglycine (R10060, EC 2.1.1.156). Catalysed by glycine/sarcosine N-methyltransferase: Mal15_41820.
  L-Threonine => 2-Oxobutanoate. L-Threonine <=> 2-Oxobutanoate + Ammonia (R00996, EC 4.3.1.19). Catalysed by threonine dehydratase: tdcB.
  L-Serine <=> Hydroxypyruvate. L-Serine + Pyruvate <=> Hydroxypyruvate + L-Alanine (R00585, EC 2.6.1.51). Catalysed by alanine-glyoxylate transaminase / serine-glyoxylate transaminase / serine-pyruvate transaminase: pucG.
  L-Serine <=> Glycine. L-Serine + Glyoxylate <=> Hydroxypyruvate + Glycine (R00588, EC 2.6.1.45). Catalysed by alanine-glyoxylate transaminase / serine-glyoxylate transaminase / serine-pyruvate transaminase: pucG.
  L-Serine => Phosphatidylserine. CDP-diacylglycerol + L-Serine <=> CMP + Phosphatidylserine (R01800, EC 2.7.8.8). Catalysed by CDP-diacylglycerol---serine O-phosphatidyltransferase: pgsA1 (Mal15_58740).
  L-Serine => L-Tryptophan. L-Serine + Indoleglycerol phosphate <=> L-Tryptophan + D-Glyceraldehyde 3-phosphate + H2O (R02722, EC 4.2.1.20). Catalysed by tryptophan synthase alpha chain: trpA (Mal15_22500); tryptophan synthase beta chain: trpB (Mal15_61140).
  D-Glycerate => 2-Phospho-D-glycerate. D-Glycerate + ATP <=> 2-Phospho-D-glycerate + ADP (R08572, EC 2.7.1.165). Catalysed by glycerate 2-kinase: garK (Mal15_14230).
  2-Phospho-D-glycerate <=> 3-Phospho-D-glycerate (R01518, EC 5.4.2.12). Catalysed by 2,3-bisphosphoglycerate-independent phosphoglycerate mutase: gpmI (Mal15_22520); 2,3-bisphosphoglycerate-independent phosphoglycerate mutase: Mal15_20760.

This pathway is Glycine, serine and threonine metabolism - Stieleria maiorica.
KEGG pathway smam00260
Class: Metabolism > Amino acid metabolism

## Modules complete in this genome
  Glycine cleavage system (M00621)
